A KEGG organism pathway
Organism: Acidithiobacillus ferrianus (Prokaryotes > Bacteria > other Pseudomonadota > Acidithiobacillus)
The steps and any description are KEGG's general ones. This genome's genes are matched to them by orthology.
Only part of this genome's gene assignments is listed here.

[Interactions and regulation (reference wiring, genes placed by orthology)]
The complex of fliN + fliM + fliG acts indirectly on motB/motD.

[Genes]
fliG (GL267_011375): flagellar motor switch protein FliG [K02410]
fliM (GL267_011350): flagellar motor switch protein FliM [K02416]
fliN (GL267_011345): flagellar motor switch protein FliN [K02417]
motB (GL267_011265): chemotaxis protein MotB [K02557]
motD (GL267_011525): chemotaxis protein MotB [K02557]
GL267_007940: chemotaxis protein CheW [K03408]
GL267_007915: chemotaxis response regulator protein-glutamate methylesterase [K03412; EC 3.1.1.61, 3.5.1.44]

The pathway described above: Bacterial chemotaxis - Acidithiobacillus ferrianus
KEGG pathway afh02030
Class: Cellular Processes > Cell motility
